Solyc02g084860.1 targets
Solanum lycopersicum, PlantRegMap

Method: promoter scan with the factor's binding motif, no further support

Genes with the motif in their promoter (559):
ABCG58 ACI19 ARG1 ASAT3 csn5 EXPA3 EXPB2 GABA-TP2 GAD2 GH3-3 GLO2 GRXS25 HSP16-9 HSP17.4 Hsp20.0 IAA15 IAA3 krp4 LNK1 LTC MBD5 MBP10 NML2 OSC1 PAL3
PAL5 ptpkis1 Rab1C RPL3 SlSINA1 Solyc00g007930.1 Solyc00g007990.1 Solyc00g014190.1 Solyc00g014290.1 Solyc00g015750.1 Solyc00g031700.1 Solyc00g031720.1 Solyc00g033890.1 Solyc00g090650.1 Solyc00g105750.1 Solyc00g110060.1 Solyc00g110070.1 Solyc00g125260.1 Solyc00g135040.1 Solyc00g160780.2 Solyc00g286030.1 Solyc01g006100.2 Solyc01g006560.2 Solyc01g006700.2 Solyc01g006720.2
Solyc01g008190.2 Solyc01g008250.2 Solyc01g008650.2 Solyc01g008820.2 Solyc01g010190.2 Solyc01g010200.2 Solyc01g010410.2 Solyc01g010670.1 Solyc01g014170.1 Solyc01g021660.1 Solyc01g028880.1 Solyc01g038230.1 Solyc01g050080.1 Solyc01g056810.2 Solyc01g056830.2 Solyc01g057800.1 Solyc01g057880.1 Solyc01g060200.1 Solyc01g065700.2 Solyc01g065990.1 Solyc01g067530.2 Solyc01g080210.2 Solyc01g080360.2 Solyc01g080760.2 Solyc01g080970.2
Solyc01g081100.1 Solyc01g081420.1 Solyc01g086850.2 Solyc01g088780.2 Solyc01g089930.1 Solyc01g090700.2 Solyc01g091270.2 Solyc01g091350.2 Solyc01g091360.2 Solyc01g094250.2 Solyc01g095930.2 Solyc01g095970.2 Solyc01g098680.2 Solyc01g100620.1 Solyc01g102940.2 Solyc01g103030.2 Solyc01g104280.2 Solyc01g104640.2 Solyc01g104720.2 Solyc01g104880.2 Solyc01g105170.2 Solyc01g105570.2 Solyc01g105670.2 Solyc01g105730.1 Solyc01g106000.2
Solyc01g106190.2 Solyc01g106760.2 Solyc01g107100.2 Solyc01g107240.2 Solyc01g107590.2 Solyc01g109020.1 Solyc01g109120.2 Solyc01g109170.2 Solyc01g109200.2 Solyc01g109600.2 Solyc01g109850.2 Solyc01g110550.2 Solyc01g111190.2 Solyc01g111480.1 Solyc01g111490.1 Solyc01g111530.2 Solyc01g112020.2 Solyc02g014380.2 Solyc02g021620.2 Solyc02g021710.1 Solyc02g024050.2 Solyc02g030250.2 Solyc02g030500.1 Solyc02g030530.1 Solyc02g032320.1
Solyc02g032440.1 Solyc02g032600.1 Solyc02g036410.1 Solyc02g038760.2 Solyc02g049090.1 Solyc02g050200.1 Solyc02g050320.1 Solyc02g061870.1 Solyc02g062450.1 Solyc02g062870.2 Solyc02g063130.2 Solyc02g063260.2 Solyc02g065570.1 Solyc02g065580.2 Solyc02g067610.1 Solyc02g068010.2 Solyc02g068130.2 Solyc02g070620.2 Solyc02g070640.2 Solyc02g071150.2 Solyc02g071480.2 Solyc02g077630.2 Solyc02g078160.2 Solyc02g078710.1 Solyc02g079060.2
Solyc02g079240.1 Solyc02g079490.2 Solyc02g080070.2 Solyc02g080430.2 Solyc02g080440.2 Solyc02g080640.2 Solyc02g081690.1 Solyc02g083130.2 Solyc02g086470.2 Solyc02g086670.2 Solyc02g087220.2 Solyc02g087400.1 Solyc02g088070.2 Solyc02g090170.2 Solyc02g090440.2 Solyc02g090460.2 Solyc02g091090.2 Solyc02g091910.1 Solyc02g092230.2 Solyc02g094250.2 Solyc03g005470.2 Solyc03g005940.2 Solyc03g006140.2 Solyc03g007810.2 Solyc03g013400.1
Solyc03g025190.2 Solyc03g025480.2 Solyc03g025670.2 Solyc03g025680.2 Solyc03g025710.2 Solyc03g025760.2 Solyc03g026110.2 Solyc03g026300.2 Solyc03g031500.1 Solyc03g031550.1 Solyc03g031620.2 Solyc03g033910.1 Solyc03g034040.1 Solyc03g043980.1 Solyc03g044230.1 Solyc03g044840.1 Solyc03g045130.1 Solyc03g046330.1 Solyc03g051730.1 Solyc03g051900.2 Solyc03g058500.1 Solyc03g059120.1 Solyc03g059360.1 Solyc03g080090.2 Solyc03g082850.2
Solyc03g094040.2 Solyc03g094050.2 Solyc03g095510.2 Solyc03g095660.1 Solyc03g096750.1 Solyc03g096930.2 Solyc03g097020.2 Solyc03g098750.2 Solyc03g111710.2 Solyc03g112690.1 Solyc03g113900.2 Solyc03g114000.2 Solyc03g114370.2 Solyc03g114780.2 Solyc03g115260.1 Solyc03g115280.1 Solyc03g116660.2 Solyc03g116880.2 Solyc03g116980.1 Solyc03g117590.2 Solyc03g117830.1 Solyc03g121950.2 Solyc03g122090.2 Solyc03g122200.1 Solyc03g122220.1
Solyc03g124110.1 Solyc04g007920.1 Solyc04g008180.1 Solyc04g008510.2 Solyc04g010250.2 Solyc04g011400.2 Solyc04g011950.1 Solyc04g014750.1 Solyc04g014790.1 Solyc04g014900.2 Solyc04g015320.1 Solyc04g015640.1 Solyc04g015930.1 Solyc04g015990.1 Solyc04g016160.2 Solyc04g016170.1 Solyc04g024600.1 Solyc04g024610.1 Solyc04g024630.1 Solyc04g024950.1 Solyc04g039620.2 Solyc04g039720.1 Solyc04g049890.2 Solyc04g053060.2 Solyc04g053070.1
Solyc04g053080.2 Solyc04g055260.2 Solyc04g056290.2 Solyc04g064850.2 Solyc04g071500.2 Solyc04g076110.2 Solyc04g076170.1 Solyc04g077460.2 Solyc04g078820.2 Solyc04g079060.2 Solyc04g079170.2 Solyc04g079680.2 Solyc04g080830.2 Solyc04g081080.1 Solyc04g081820.2 Solyc04g082260.2 Solyc04g082820.2 Solyc04g083010.2 Solyc05g005880.2 Solyc05g006000.2 Solyc05g006620.2 Solyc05g007860.1 Solyc05g009000.2 Solyc05g009050.2 Solyc05g010460.2
Solyc05g010590.2 Solyc05g013360.2 Solyc05g013480.2 Solyc05g013660.2 Solyc05g015230.1 Solyc05g015260.1 Solyc05g015530.2 Solyc05g016450.1 Solyc05g016490.1 Solyc05g016550.1 Solyc05g016570.1 Solyc05g016620.1 Solyc05g017830.1 Solyc05g018200.1 Solyc05g021530.1 Solyc05g025670.1 Solyc05g040020.1 Solyc05g040030.1 Solyc05g041480.1 Solyc05g046030.2 Solyc05g046080.1 Solyc05g046240.1 Solyc05g046330.2 Solyc05g048840.1 Solyc05g050090.2
Solyc05g050700.1 Solyc05g051410.2 Solyc05g052230.1 Solyc05g054290.1 Solyc05g054730.2 Solyc05g054870.2 Solyc05g055000.2 Solyc05g055690.1 Solyc05g055780.2 Solyc06g005940.2 Solyc06g007200.2 Solyc06g008300.2 Solyc06g008550.1 Solyc06g009770.1 Solyc06g010060.1 Solyc06g011660.1 Solyc06g016710.1 Solyc06g016730.1 Solyc06g018040.1 Solyc06g024390.1 Solyc06g035410.1 Solyc06g035870.2 Solyc06g036020.1 Solyc06g048530.2 Solyc06g048550.1
Solyc06g053740.2 Solyc06g054590.2 Solyc06g060580.1 Solyc06g060910.1 Solyc06g060950.1 Solyc06g062570.1 Solyc06g064730.1 Solyc06g066420.2 Solyc06g066600.2 Solyc06g066760.2 Solyc06g068140.2 Solyc06g068500.2 Solyc06g069120.2 Solyc06g071930.1 Solyc06g072190.1 Solyc06g072320.2 Solyc06g072680.2 Solyc06g072850.1 Solyc06g073000.2 Solyc06g074220.2 Solyc06g074750.1 Solyc06g074850.2 Solyc06g075530.1 Solyc06g075800.1 Solyc06g076780.2
Solyc06g076940.2 Solyc06g084490.1 Solyc07g005320.2 Solyc07g005500.2 Solyc07g007170.2 Solyc07g007380.2 Solyc07g008770.2 Solyc07g009510.1 Solyc07g016220.2 Solyc07g017280.1 Solyc07g017410.2 Solyc07g017660.1 Solyc07g018160.1 Solyc07g019640.1 Solyc07g021740.1 Solyc07g026740.1 Solyc07g032280.1 Solyc07g037930.1 Solyc07g039250.1 Solyc07g042500.2 Solyc07g043120.1 Solyc07g044910.1 Solyc07g045370.2 Solyc07g051970.1 Solyc07g051980.1
Solyc07g052460.2 Solyc07g053620.2 Solyc07g056280.2 Solyc07g056390.2 Solyc07g061700.1 Solyc07g062250.2 Solyc07g062390.2 Solyc07g063670.2 Solyc07g064280.2 Solyc07g064880.2 Solyc07g064910.2 Solyc07g066000.2 Solyc07g066470.2 Solyc07g066670.2 Solyc08g005190.2 Solyc08g006120.2 Solyc08g006160.2 Solyc08g007090.1 Solyc08g007400.2 Solyc08g007710.2 Solyc08g007770.2 Solyc08g008440.1 Solyc08g013780.1 Solyc08g014030.1 Solyc08g028800.1
Solyc08g041860.1 Solyc08g045770.1 Solyc08g048180.1 Solyc08g060820.1 Solyc08g060850.1 Solyc08g061150.1 Solyc08g062830.1 Solyc08g065210.1 Solyc08g065510.1 Solyc08g065720.1 Solyc08g066180.2 Solyc08g066440.2 Solyc08g068530.2 Solyc08g068840.2 Solyc08g069130.1 Solyc08g074420.2 Solyc08g075300.2 Solyc08g075510.2 Solyc08g075780.2 Solyc08g076080.2 Solyc08g076090.2 Solyc08g076100.2 Solyc08g077520.2 Solyc08g077680.2 Solyc08g077710.2
Solyc08g078290.1 Solyc08g079210.1 Solyc08g079220.1 Solyc08g080050.2 Solyc08g080460.1 Solyc08g082270.2 Solyc08g083250.2 Solyc09g005580.2 Solyc09g008550.2 Solyc09g009240.1 Solyc09g011190.1 Solyc09g011460.1 Solyc09g014760.2 Solyc09g014840.1 Solyc09g015800.1 Solyc09g018700.1 Solyc09g018970.1 Solyc09g030410.1 Solyc09g055960.1 Solyc09g057750.1 Solyc09g061770.1 Solyc09g063070.2 Solyc09g064490.1 Solyc09g074560.2 Solyc09g075220.1
Solyc09g075590.1 Solyc09g082430.1 Solyc09g082740.1 Solyc09g082960.1 Solyc09g083030.1 Solyc09g089690.2 Solyc09g089920.1 Solyc09g091480.2 Solyc09g092340.2 Solyc09g098120.2 Solyc10g005080.2 Solyc10g006890.2 Solyc10g007160.1 Solyc10g007800.2 Solyc10g008760.2 Solyc10g008820.2 Solyc10g011770.2 Solyc10g018230.1 Solyc10g018800.1 Solyc10g019160.1 Solyc10g024440.1 Solyc10g024450.1 Solyc10g024460.1 Solyc10g036650.1 Solyc10g036820.1
Solyc10g037900.1 Solyc10g039240.1 Solyc10g044730.1 Solyc10g044980.1 Solyc10g045050.1 Solyc10g046850.1 Solyc10g048150.1 Solyc10g049310.1 Solyc10g050400.1 Solyc10g050510.1 Solyc10g054100.1 Solyc10g054730.1 Solyc10g055380.1 Solyc10g055460.1 Solyc10g062250.1 Solyc10g062310.1 Solyc10g074430.1 Solyc10g076600.1 Solyc10g076640.1 Solyc10g076890.1 Solyc10g078290.1 Solyc10g078440.1 Solyc10g078640.1 Solyc10g083600.1 Solyc10g084600.1
Solyc10g084640.1 Solyc10g084970.1 Solyc10g086280.1 Solyc10g086390.1 Solyc11g006500.1 Solyc11g007670.1 Solyc11g007790.1 Solyc11g011910.1 Solyc11g012830.1 Solyc11g013400.1 Solyc11g017220.1 Solyc11g021040.1 Solyc11g042620.1 Solyc11g043180.1 Solyc11g045050.1 Solyc11g045070.1 Solyc11g045210.1 Solyc11g050810.1 Solyc11g068500.1 Solyc11g068930.1 Solyc11g071280.1 Solyc11g072010.1 Solyc12g006590.1 Solyc12g008570.1 Solyc12g008640.1
Solyc12g009010.1 Solyc12g010870.1 Solyc12g011470.1 Solyc12g013700.1 Solyc12g014310.1 Solyc12g014410.1 Solyc12g014540.1 Solyc12g017460.1 Solyc12g020120.1 Solyc12g026370.1 Solyc12g026380.1 Solyc12g032930.1 Solyc12g035300.1 Solyc12g035700.1 Solyc12g036590.1 Solyc12g036780.1 Solyc12g038230.1 Solyc12g038800.1 Solyc12g038810.1 Solyc12g041920.1 Solyc12g042630.1 Solyc12g044470.1 Solyc12g049220.1 Solyc12g062920.1 Solyc12g087980.1
Solyc12g088370.1 Solyc12g088600.1 Solyc12g088650.1 Solyc12g094430.1 Solyc12g096080.1 Solyc12g099310.1 SP2G sumo TCP19
